Organism: Leptospirillum ferriphilum ML-04, genome GCF_000299235.1 (Other_Bacteria); 4 of 7 orthologous groups of one pathway present.

- Dcd, dCTP deaminase (COG0717; EC 3.5.4.13): LFML04_RS09630 (WP_014961681.1, 366 aa)
- Dut, dUTP pyrophosphatase (dUTPase) (COG0756; EC 3.6.1.23): LFML04_RS01405 (WP_041772392.1, 147 aa)
- ThyX, Thymidylate synthase, FAD-dependent (COG1351; EC 2.1.1.148): LFML04_RS10920 (WP_014961943.1, 272 aa)
- Tmk, Thymidylate kinase (COG0125; EC 2.7.4.9): LFML04_RS10185 (WP_014961791.1, 220 aa), LFML04_RS11330 (WP_023524611.1, 217 aa), LFML04_RS11335 (WP_014962026.1, 229 aa)
Not found in this genome: NrdD (COG1328), Dut2 (COG4508), ThyA (COG0207)

Pathway or system: Thymidylate biosynthesis.
